# Spipo18G0038700 targets

Organism: Spirodela polyrhiza
Source: PlantRegMap
Method: promoter scan with the factor's binding motif, no further support

Genes with the motif in their promoter (397):
Spipo0G0006900, Spipo0G0008300, Spipo0G0014800, Spipo0G0023000, Spipo0G0024100, Spipo0G0024500, Spipo0G0034300, Spipo0G0052000, Spipo0G0054800, Spipo0G0056500, Spipo0G0066000, Spipo0G0070500, Spipo0G0075300, Spipo0G0089800, Spipo0G0093900, Spipo0G0094800, Spipo0G0096900, Spipo0G0101100, Spipo0G0120100, Spipo0G0120800, Spipo0G0126100, Spipo0G0129900, Spipo0G0131600, Spipo0G0132600, Spipo0G0133400,
Spipo0G0135100, Spipo0G0137600, Spipo0G0138600, Spipo0G0139600, Spipo0G0142300, Spipo0G0142800, Spipo0G0153300, Spipo0G0158300, Spipo0G0161500, Spipo10G0000300, Spipo10G0006500, Spipo10G0010000, Spipo10G0015600, Spipo10G0018300, Spipo10G0020900, Spipo10G0025300, Spipo10G0042200, Spipo10G0042700, Spipo10G0048700, Spipo11G0000600, Spipo11G0005200, Spipo11G0007900, Spipo11G0015400, Spipo11G0027300, Spipo11G0030100,
Spipo11G0034200, Spipo11G0036400, Spipo11G0040400, Spipo11G0042000, Spipo11G0063600, Spipo11G0064000, Spipo12G0004700, Spipo12G0008700, Spipo12G0014100, Spipo12G0016700, Spipo12G0018800, Spipo12G0019500, Spipo12G0024700, Spipo12G0035600, Spipo12G0042200, Spipo12G0044000, Spipo12G0045400, Spipo12G0054900, Spipo12G0057800, Spipo12G0058600, Spipo12G0066200, Spipo13G0008200, Spipo13G0008400, Spipo13G0015700, Spipo13G0018000,
Spipo13G0022500, Spipo13G0024300, Spipo13G0025000, Spipo13G0027200, Spipo13G0029600, Spipo13G0033700, Spipo13G0042200, Spipo13G0045100, Spipo13G0045400, Spipo13G0048700, Spipo13G0057200, Spipo14G0006600, Spipo14G0012000, Spipo14G0016500, Spipo14G0020600, Spipo14G0021600, Spipo14G0027200, Spipo14G0033700, Spipo14G0035600, Spipo14G0041400, Spipo14G0050400, Spipo15G0001000, Spipo15G0001300, Spipo15G0002800, Spipo15G0004000,
Spipo15G0019800, Spipo15G0022700, Spipo15G0022900, Spipo15G0033200, Spipo15G0033800, Spipo15G0037500, Spipo16G0005600, Spipo16G0009800, Spipo16G0017000, Spipo16G0022100, Spipo16G0022500, Spipo16G0028300, Spipo16G0030700, Spipo16G0033500, Spipo16G0033800, Spipo16G0034900, Spipo16G0036700, Spipo16G0040700, Spipo16G0040800, Spipo16G0041900, Spipo16G0044700, Spipo16G0047800, Spipo17G0005400, Spipo17G0007200, Spipo17G0019500,
Spipo17G0040200, Spipo17G0045400, Spipo17G0045500, Spipo18G0001500, Spipo18G0005600, Spipo18G0007300, Spipo18G0011800, Spipo18G0018500, Spipo18G0018600, Spipo18G0019100, Spipo18G0019500, Spipo18G0019600, Spipo18G0019800, Spipo18G0023200, Spipo19G0001900, Spipo19G0002200, Spipo19G0019400, Spipo19G0026300, Spipo19G0026700, Spipo19G0029800, Spipo19G0034900, Spipo1G0002000, Spipo1G0002100, Spipo1G0009600, Spipo1G0016900,
Spipo1G0019100, Spipo1G0035800, Spipo1G0038200, Spipo1G0038600, Spipo1G0039800, Spipo1G0054600, Spipo1G0057000, Spipo1G0059400, Spipo1G0071700, Spipo1G0080400, Spipo1G0083000, Spipo1G0091100, Spipo1G0091600, Spipo1G0094300, Spipo1G0097300, Spipo1G0099600, Spipo1G0108300, Spipo1G0109100, Spipo1G0110200, Spipo20G0000900, Spipo20G0001000, Spipo20G0006900, Spipo20G0011100, Spipo20G0011200, Spipo20G0018600,
Spipo20G0036100, Spipo20G0036300, Spipo20G0037900, Spipo21G0001200, Spipo21G0012200, Spipo21G0012900, Spipo21G0020700, Spipo21G0024000, Spipo21G0026500, Spipo21G0041900, Spipo22G0001200, Spipo22G0015200, Spipo22G0025800, Spipo22G0029000, Spipo22G0033500, Spipo22G0034000, Spipo22G0037400, Spipo22G0042600, Spipo23G0004000, Spipo23G0007400, Spipo23G0012900, Spipo23G0013000, Spipo23G0017500, Spipo23G0019300, Spipo23G0022600,
Spipo23G0031200, Spipo24G0000400, Spipo24G0000900, Spipo24G0001000, Spipo24G0005600, Spipo24G0025300, Spipo24G0027500, Spipo24G0028500, Spipo24G0030100, Spipo25G0014700, Spipo25G0017400, Spipo26G0002600, Spipo26G0002900, Spipo26G0003100, Spipo26G0005800, Spipo26G0014800, Spipo26G0020300, Spipo27G0016100, Spipo28G0002200, Spipo28G0009800, Spipo28G0011300, Spipo28G0017600, Spipo28G0021800, Spipo28G0023600, Spipo28G0025000,
Spipo29G0004700, Spipo29G0017200, Spipo29G0021200, Spipo29G0021300, Spipo29G0027300, Spipo2G0012600, Spipo2G0013900, Spipo2G0016700, Spipo2G0020200, Spipo2G0028400, Spipo2G0038100, Spipo2G0038200, Spipo2G0040200, Spipo2G0044400, Spipo2G0045700, Spipo2G0046700, Spipo2G0050400, Spipo2G0063800, Spipo2G0064900, Spipo2G0065000, Spipo2G0071900, Spipo2G0072400, Spipo2G0083700, Spipo2G0084200, Spipo2G0089200,
Spipo2G0090100, Spipo2G0092800, Spipo2G0095000, Spipo2G0100100, Spipo2G0102100, Spipo2G0102600, Spipo2G0103500, Spipo2G0105700, Spipo2G0107900, Spipo2G0108600, Spipo2G0116100, Spipo2G0122300, Spipo30G0003800, Spipo30G0007900, Spipo30G0008000, Spipo30G0008100, Spipo30G0009200, Spipo30G0009700, Spipo31G0005400, Spipo31G0012100, Spipo31G0012900, Spipo31G0013000, Spipo3G0007400, Spipo3G0012400, Spipo3G0016300,
Spipo3G0017400, Spipo3G0020700, Spipo3G0023700, Spipo3G0032000, Spipo3G0033600, Spipo3G0034700, Spipo3G0037500, Spipo3G0040200, Spipo3G0041800, Spipo3G0045900, Spipo3G0060400, Spipo3G0063900, Spipo3G0064500, Spipo3G0067700, Spipo3G0083000, Spipo3G0085700, Spipo3G0092800, Spipo3G0092900, Spipo3G0096500, Spipo3G0100200, Spipo3G0100300, Spipo3G0101800, Spipo3G0105000, Spipo3G0108400, Spipo3G0110200,
Spipo3G0111000, Spipo3G0112100, Spipo3G0113400, Spipo4G0006000, Spipo4G0020100, Spipo4G0035600, Spipo4G0040200, Spipo4G0040700, Spipo4G0041300, Spipo4G0043400, Spipo4G0054300, Spipo4G0056200, Spipo4G0077400, Spipo4G0078700, Spipo4G0078800, Spipo4G0081800, Spipo4G0085400, Spipo4G0094800, Spipo4G0095400, Spipo4G0099600, Spipo4G0100400, Spipo4G0101500, Spipo4G0101600, Spipo4G0110400, Spipo4G0116800,
Spipo5G0001400, Spipo5G0003700, Spipo5G0005400, Spipo5G0023000, Spipo5G0024100, Spipo5G0026300, Spipo5G0031400, Spipo5G0033500, Spipo5G0036500, Spipo5G0036700, Spipo5G0051500, Spipo5G0065900, Spipo5G0067000, Spipo5G0073700, Spipo6G0011400, Spipo6G0014700, Spipo6G0015400, Spipo6G0020200, Spipo6G0023400, Spipo6G0030600, Spipo6G0037200, Spipo6G0044500, Spipo6G0048200, Spipo6G0050100, Spipo6G0050500,
Spipo6G0052300, Spipo6G0056800, Spipo6G0074600, Spipo7G0014300, Spipo7G0014400, Spipo7G0018300, Spipo7G0029000, Spipo7G0036300, Spipo7G0045600, Spipo7G0049800, Spipo7G0055800, Spipo7G0058300, Spipo7G0063500, Spipo7G0066000, Spipo8G0006900, Spipo8G0008300, Spipo8G0014100, Spipo8G0018500, Spipo8G0019600, Spipo8G0019900, Spipo8G0020800, Spipo8G0028500, Spipo8G0029500, Spipo8G0032600, Spipo8G0034800,
Spipo8G0035600, Spipo8G0044900, Spipo8G0050000, Spipo8G0051500, Spipo8G0052800, Spipo8G0055200, Spipo8G0057800, Spipo9G0005400, Spipo9G0009800, Spipo9G0012400, Spipo9G0020600, Spipo9G0026300, Spipo9G0027100, Spipo9G0028900, Spipo9G0036400, Spipo9G0046900, Spipo9G0047600, Spipo9G0049500, Spipo9G0060700, Spipo9G0061900, Spipo9G0062100, Spipo9G0062800
